Pentose phosphate pathway in Trypanosoma rangeli SC58

Class: Carbohydrate degradation. Proteins placed by automatic annotation (unreviewed entries).

Sub-pathway: D-glyceraldehyde 3-phosphate and beta-D-fructose 6-phosphate from D-ribose 5-phosphate and D-xylulose 5-phosphate (non-oxidative stage)
Step 2 of 3: transaldolase (EC 2.2.1.2). Genes: TRSC58_04548 (A0A061IYJ5)
  D-sedoheptulose 7-phosphate + D-glyceraldehyde 3-phosphate = D-erythrose 4-phosphate + beta-D-fructose 6-phosphate [RHEA:17053]

Sub-pathway: D-ribulose 5-phosphate from D-glucose 6-phosphate (oxidative stage)
Step 2 of 3: 6-phosphogluconolactonase (EC 3.1.1.31). Genes: TRSC58_00319 (A0A061JEF7)
  6-phospho-D-glucono-1,5-lactone + H2O = 6-phospho-D-gluconate + H(+) [RHEA:12556]
Step 3 of 3: phosphogluconate dehydrogenase (NADP(+)-dependent, decarboxylating) (EC 1.1.1.44). Genes: TRSC58_02154 (A0A061JA38)
  6-phospho-D-gluconate + NADP(+) = D-ribulose 5-phosphate + CO2 + NADPH [RHEA:10116]

Not placed at a step:
Other members. Genes: TRSC58_06495 (A0A061IVB6)
